Inorganic nutrients metabolism

Organism: Picea abies
Source: Plant Reactome R-PAB-5368291; GO: metabolic process (GO:0008152)

Inferred computationally, by protein orthology, from the curated rice pathway; names of forms and residue numbers follow that pathway's proteins.

Parent pathway: Metabolism and regulation
Sub-pathways:
- Ammonia assimilation cycle
- Cyanate degradation
- Nitrate assimilation
- Sulfate activation for sulfonation
- Response to iron deficiency

Participating genes (sub-pathways included) (61): MA_100211g0010, MA_100242g0010, MA_10047260g0010, MA_10165689g0010, MA_10344908g0010, MA_10351682g0010, MA_10426436g0020, MA_10429029g0010, MA_10430197g0030, MA_10430207g0010, MA_10430859g0010, MA_10432360g0020, MA_10432594g0010, MA_10432594g0020, MA_10433998g0010, MA_10435775g0010, MA_10437046g0010, MA_104715g0010, MA_10761g0010, MA_110581g0010, MA_121310g0010, MA_124591g0010, MA_130422g0010, MA_14068g0010, MA_14068g0020, MA_140715g0010, MA_141759g0010, MA_14566g0010, MA_153432g0010, MA_15508g0010, MA_16402g0010, MA_171796g0010, MA_185611g0010, MA_189319g0010, MA_1945864g0010, MA_197296g0010, MA_25325g0010, MA_258624g0010, MA_261019g0010, MA_280898g0010, MA_31095g0010, MA_343126g0010, MA_39847g0010, MA_426197g0010, MA_442060g0010, MA_447915g0010, MA_4574g0020, MA_494146g0010, MA_58651g0010, MA_6611553g0010, MA_7418518g0010, MA_74545g0010, MA_754361g0010, MA_78957g0010, MA_83291g0010, MA_884894g0010, MA_9008009g0010, MA_9199701g0010, MA_92682g0010, MA_93917g0020, MA_960281g0010